Organism: Rhizophagus clarus. Proteins placed by automatic annotation (unreviewed entries).

Sub-pathway: 2-oxobutanoate from L-threonine
Step 1 of 1: threonine ammonia-lyase (EC 4.3.1.19). Genes: RclHR1_03150006 (A0A2Z6R7F2)
  L-threonine = 2-oxobutanoate + NH4(+) [RHEA:22108]

Sub-pathway: L-isoleucine from 2-oxobutanoate
Step 1 of 4: acetolactate synthase (EC 2.2.1.6). Genes: RclHR1_00220007 (A0A2Z6QT82)
  2 pyruvate + H(+) = (2S)-2-acetolactate + CO2 [RHEA:25249]
Step 2 of 4: ketol-acid reductoisomerase (NADP(+)) (EC 1.1.1.86); ketol-acid reductoisomerase [NAD(P)(+)] (EC 1.1.1.383). Genes: RclHR1_02130010 (A0A2Z6QSS5)
  (2R)-2,3-dihydroxy-3-methylbutanoate + NADP(+) = (2S)-2-acetolactate + NADPH + H(+) [RHEA:22068]
  (2R,3R)-2,3-dihydroxy-3-methylpentanoate + NADP(+) = (S)-2-ethyl-2-hydroxy-3-oxobutanoate + NADPH + H(+) [RHEA:13493]
Step 3 of 4: dihydroxy-acid dehydratase (EC 4.2.1.9). Genes: RclHR1_04630006 (A0A2Z6RZX9)
  (2R)-2,3-dihydroxy-3-methylbutanoate = 3-methyl-2-oxobutanoate + H2O [RHEA:24809]
  (2R,3R)-2,3-dihydroxy-3-methylpentanoate = (S)-3-methyl-2-oxopentanoate + H2O [RHEA:27694]

Not placed at a step:
Other members. Genes: RclHR1_09270010 (A0A2Z6SE69)

Pathway: L-isoleucine biosynthesis (amino-acid biosynthesis) in Rhizophagus clarus.
